Pathway: Neomycin, kanamycin and gentamicin biosynthesis - Treponema brennaborense
KEGG pathway tbe00524
Organism: Treponema brennaborense (Prokaryotes > Bacteria > Spirochaetota > Treponema)
Genes are placed on KEGG's reference pathway by orthology. The organism may not use every step.
Class: Metabolism > Biosynthesis of other secondary metabolites

[Reactions]
D-Glucose => D-Glucose 6-phosphate. ATP + D-Glucose <=> ADP + D-Glucose 6-phosphate (R00299, EC 2.7.1.1, 2.7.1.2). Catalysed by hexokinase: Trebr_1135; glucokinase: Trebr_2545.

[Compounds on the reference map, across all species]
L-Glutamate; UDP-glucose; D-Glucose; UDP-N-acetyl-alpha-D-glucosamine; D-Glucose 6-phosphate; Acyl-carrier protein; Tobramycin; Kanamycin B; Paromomycin; Gentamicin C1a; Neamine; Apramycin; Neomycin B; Paromamine; Ribostamycin; Kanamycin A; Kanamycin C; Gentamicin A; Gentamicin C2; 2-Deoxystreptamine; Gentamicin C1; UDP-3-ketoglucose; UDP-kanosamine; Neomycin C; 2-Deoxy-scyllo-inosose; 2-Deoxy-scyllo-inosamine; 3-Amino-2,3-dideoxy-scyllo-inosose; 2'-N-Acetylparomamine; 6'-Dehydro-6'-oxoparomamine; Xylostasin; Butirosin A; Butirosin B; 2'''-N-Acetyl-6'''-deamino-6'''-hydroxyneomycin C; 6'''-Deamino-6'''-hydroxyneomycin C; 6'''-Deamino-6'''-oxoneomycin C; Gentamicin A2; Gentamicin X2; Antibiotic G-418; Antibiotic JI-20A; Antibiotic JI-20B; Gentamicin C2b; Lividomycin A; Paromomycin II; Oxyapramycin; Nebramycin factor 4; Nebramycin 5'; 5-Ribosylparomamine; Lividomycin B; 5''-Phosphoribostamycin; gamma-L-Glutamyl-butirosin B; gamma-L-Glutamyl-[acp]; 4-Aminobutyryl-[acp]; 4-(gamma-L-Glutamylamino)butanoyl-[acp]; 4-(gamma-L-Glutamylamino)-(2S)-2-hydroxybutanoyl-[acp]; 2'-Deamino-2'-hydroxyneamine; 2'-Deamino-2'-hydroxy-6'-dehydroparomamine; 2'-Deamino-2'-hydroxyparomamine; 2'-Dehydrokanamycin A; Kanamycin X; 6''-O-Carbamoylkanamycin A; 3''-Oxoribostamycin; 6'-Oxokanamycin X; 6'-Oxokanamycin C; Kanamycin D; 3''-Deamino-3''-hydroxykanamycin B; Lividamine; 6'-Oxolividamine; 4'-Oxolividamine; 4'-Oxonebramine; Nebramine; 5''-Phosphoribosylparomamine; 2'''-N-Acetyl-6'''-deamino-6'''-hydroxyparomomycin II; 6'''-Deamino-6'''-hydroxyparomomycin II; 6'''-Deamino-6'''-oxoparomomycin II; 5'''-epi-Lividomycin B; 3''-Oxogentamicin A2; 3''-Amino-3''-deoxygentamicin A2; 6'-Oxogentamicin X2; 6'-Oxo-G418; Antibiotic JI-20Ba; Gentamicin C2a

[Drugs]
Tobramycin (JP18/USP); Apramycin (USAN/INN); Framycetin (INN); Paromomycin (INN); Bekanamycin (INN); Micronomicin (DCF); Ribostamycin (INN)

[Related pathways]
Amino sugar and nucleotide sugar metabolism; Streptomycin biosynthesis
